MapMan bin: Coenzyme metabolism > iron-sulfur cluster assembly machinery > mitochondrial ISC system > transfer phase
Species: Chlamydomonas reinhardtii
Database: MapMan bin assignment (PLAZA 5.0)
Identifier: 7.11.2.2
Parent bin: Coenzyme metabolism > iron-sulfur cluster assembly machinery > mitochondrial ISC system
Child terms with annotated genes: Coenzyme metabolism > iron-sulfur cluster assembly machinery > mitochondrial ISC system > transfer phase > scaffold protein (ISC-A) (1); Coenzyme metabolism > iron-sulfur cluster assembly machinery > mitochondrial ISC system > transfer phase > scaffold protein (NFU4/5) (1); Coenzyme metabolism > iron-sulfur cluster assembly machinery > mitochondrial ISC system > transfer phase > assembly factor (INDL) (1); Coenzyme metabolism > iron-sulfur cluster assembly machinery > mitochondrial ISC system > transfer phase > assembly factor (IBA57) (1); Coenzyme metabolism > iron-sulfur cluster assembly machinery > mitochondrial ISC system > transfer phase > chaperone (HSCA) (1); Coenzyme metabolism > iron-sulfur cluster assembly machinery > mitochondrial ISC system > transfer phase > chaperone (HSCB) (2)

Coenzyme metabolism > iron-sulfur cluster assembly machinery > mitochondrial ISC system > transfer phase > scaffold protein (ISC-A) (1):
CHLRE_09g400775v5

Coenzyme metabolism > iron-sulfur cluster assembly machinery > mitochondrial ISC system > transfer phase > scaffold protein (NFU4/5) (1):
CHLRE_12g504150v5

Coenzyme metabolism > iron-sulfur cluster assembly machinery > mitochondrial ISC system > transfer phase > assembly factor (INDL) (1):
- CHLRE_10g427050v5 (uncharacterized protein)

Coenzyme metabolism > iron-sulfur cluster assembly machinery > mitochondrial ISC system > transfer phase > assembly factor (IBA57) (1):
CHLRE_10g459000v5

Coenzyme metabolism > iron-sulfur cluster assembly machinery > mitochondrial ISC system > transfer phase > chaperone (HSCA) (1):
CHLRE_09g393200v5

Coenzyme metabolism > iron-sulfur cluster assembly machinery > mitochondrial ISC system > transfer phase > chaperone (HSCB) (2):
CHLRE_11g467718v5, CHLRE_12g507559v5
